Virion - Lassa virus and SFTS virus - Dermacentor silvarum
KEGG pathway dsv03273
Organism: Dermacentor silvarum (Eukaryotes > Animals > other Arthropods > Chelicerates)
Projected from a reference pathway through KEGG orthologs, so not all of it need apply to this organism.
Class: Genetic Information Processing > Information processing in viruses

[Genes]
- Lamp1 (119441315): lysosome-associated membrane glycoprotein 1 isoform X2 [K06528]
- Dg (119461646): dystroglycan 1-like [K06265]
- zip (119453060): LOW QUALITY PROTEIN: myosin heavy chain, non-muscle-like [K10352]
